One subsystem of EMBL GEMs Phaeodactylibacter xiamenensis KD52, a genome-scale metabolic model of Phaeodactylibacter xiamenensis KD52: 6 reactions and 10 genes.
The model file names no subsystems; reactions are grouped by the subsystem or pathway that their identifiers have in BiGG, VMH, KEGG or MetaCyc, so a group may be only a fragment of its pathway.

reaction | equation | compartment | EC | gene rule | PMID
Glutamine synthetase | ATP + L-Glutamate + Ammonium -> ADP + L-Glutamine + H+ + Phosphate | cytosol | 6.3.1.2 | WP_044224548.1 or WP_044224594.1 | -
Glutaminase | L-Glutamine + H2O -> L-Glutamate + Ammonium | cytosol | 6.3.5.5 | WP_044215758.1 or WP_044225118.1 or WP_044225989.1 | -
Glutamate Decarboxylase | L-Glutamate + H+ -> 4-Aminobutanoate + CO2 | cytosol | 4.1.1.15 | WP_044227649.1 | -
Glutamate dehydrogenase  NAD | L-Glutamate + H2O + NAD+ -> 2-Oxoglutarate + H+ + NADH + Ammonium | cytosol | 1.4.1.4 | WP_044228175.1 | -
Glutamate dehydrogenase (NADP) | L-Glutamate + H2O + NADP+ <-> 2-Oxoglutarate + H+ + NADPH + Ammonium | cytosol | 1.4.1.4 | ACO08I_RS20330 [WP_044216716_1] or WP_044228175.1 | -
Glutamate synthase (NADPH) | 2-Oxoglutarate + L-Glutamine + H+ + NADPH -> 2 L-Glutamate + NADP+ | cytosol | 1.4.1.13 | WP_044215606.1 and WP_044215608.1 | -

Genes: WP_044224548.1, WP_044224594.1, WP_044227649.1, WP_044228175.1, ACO08I_RS20330, WP_044215758.1, WP_044225118.1, WP_044225989.1, WP_044215606.1, WP_044215608.1

Subsystem: Glutamate metabolism